A KEGG organism pathway
Organism: Borreliella garinii CIP 103362 (Prokaryotes > Bacteria > Spirochaetota > Borreliella)
The steps and any description are KEGG's general ones. This genome's genes are matched to them by orthology.

Reactions:
* Hexadecanoic acid => Palmitoyl-CoA. ATP + Hexadecanoic acid + CoA <=> AMP + Palmitoyl-CoA + Diphosphate (R01280, EC 6.2.1.3). Catalysed by long-chain-fatty-acid---CoA ligase: BLA33_03600, BLA33_01300.
* Long-chain fatty acid => Long-chain acyl-CoA. ATP + Long-chain fatty acid + CoA <=> AMP + Diphosphate + Long-chain acyl-CoA (R00390, EC 6.2.1.3). Catalysed by long-chain-fatty-acid---CoA ligase: BLA33_03600, BLA33_01300.

Other genes on the map:
* BLA33_00720: acyl carrier protein [K02078]

The pathway described above: Fatty acid biosynthesis - Borreliella garinii CIP 103362
KEGG pathway bgc00061
Class: Metabolism > Lipid metabolism

Modules complete in this genome:
* beta-Oxidation, acyl-CoA synthesis (M00086)
